Cobalamine/B12 biosynthesis in Gallaecimonas mangrovi HK-28

Genome GCF_003367375.1 (Gammaproteobacteria); 3 of 24 orthologous groups present.

- CysG, Uroporphyrinogen-III C-methyltransferase (COG0007; EC 2.1.1.107): DW350_RS15300 (WP_115719766.1, 450 aa)
  uroporphyrinogen III + 2 S-adenosyl-L-methionine = precorrin-2 + 2 S-adenosyl-L-homocysteine + H(+)
- BtuR, ATP:corrinoid adenosyltransferase (COG2109; EC 2.5.1.17): DW350_RS10510 (WP_115718827.1, 193 aa)
  (1) 2 cob(II)alamin + reduced [electron-transfer flavoprotein] + 2 ATP = 2 adenosylcob(III)alamin + 2 triphosphate + oxidized [electron-transfer flavoprotein] + 3 H(+). (2) 2 cob(II)yrinate a,c diamide + reduced [electron-transfer flavoprotein] + 2 ATP = 2 adenosylcob(III)yrinate a,c-diamide + 2 triphosphate + oxidized [electron-transfer flavoprotein] + 3 H(+)
- CbiB, Cobalamin biosynthesis protein CobD/CbiB (COG1270; EC 6.3.1.10): DW350_RS14900 (WP_152032992.1, 267 aa)
  (1) (R)-1-aminopropan-2-yl phosphate + adenosylcob(III)yrate + ATP = adenosylcob(III)inamide phosphate + ADP + phosphate + H(+). (2) (R)-1-aminopropan-2-ol + adenosylcob(III)yrate + ATP = adenosylcob(III)inamide + ADP + phosphate + H(+)
Not found in this genome: CobF (COG2243), CobJ (COG1010), CobM (COG2875), CobK (COG2099), CobL (COG2241), CobL (COG2242), CobH (COG2082), CobB (COG1797), CobN (COG1429), CobT2 (COG4547), PduO (COG2096), CobQ (COG1492), CobY (COG2266), CobU (COG2087), CobS (COG0368), CbiK (COG4822), SirB (COG2138), CbiG (COG2073), CbiD (COG1903), CobT (COG2038), CbiZ (COG1865)
